Clusters of the STRING functional association network
Organism: Oryctolagus cuniculus

TSC-22 / Dip / Bun: TSC22D3, TSC22D2, TSC22D4, NRBP1, TSC22D1
Mixed, incl. Protein of unknown function DUF4594, and GPCR-chaperone: TMEM104, ANKUB1, ANKRD13D, HEG1, LOC100348165, KRBA1, G1TUQ3_RABIT, G1U0Y2_RABIT, C15orf39, ENSOCUP00000032011, LRRC73
Protein of unknown function DUF4594, and Transmembrane amino acid transporter protein: TMEM104, LOC100348165, KRBA1, G1TUQ3_RABIT, C15orf39
Mostly uncharacterized, incl. TNF receptor family, RELT, and FYN-binding protein 1/2-like: TCOF1, TMEM61, G1SR31_RABIT, LOC100357286, LOC100349887, LOC100357717, FYB2, FOXR1, CEP68, RELL2, RTP5, OR5AS1, C16orf71, LOC100350049, MLIP, LOC100350535
Mixed, incl. TNF receptor family, RELT, and Receptor-transporting protein: TMEM61, FOXR1, RELL2, RTP5, C16orf71, MLIP
Domain of unknown function DUF4599, and Interferon gamma signaling: G1SR31_RABIT, LOC100357286, LOC100349887, LOC100357717, LOC100350049
Mixed, incl. Transmembrane Fragile-X-F-associated protein, and Haemolysin-III related: LOC100358868, SLAMF9, RLIM, SEMA4F, AXDND1, NEXMIF, CXorf58, CEP95, PAQR9, TEX33, CYB5D2, LOC100355256, ZBTB45, R3HDM1, FAM72A, PAQR8, LOC100345910, PGRMC2, DBNDD2, LOC100340725, LRRC41, ENSOCUP00000028568, ENSOCUP00000029557, LOC100340464, ENSOCUP00000029883, LOC100345139, LOC100359126, ENSOCUP00000035839, NCMAP, TMEM185A, PAQR7, TMEM185B, PAQR5, ZBTB8A, ENSOCUP00000046561
Mixed, incl. Transmembrane Fragile-X-F-associated protein, and Haemolysin-III related: LOC100358868, AXDND1, CXorf58, CEP95, PAQR9, CYB5D2, LOC100355256, R3HDM1, FAM72A, PAQR8, PGRMC2, DBNDD2, ENSOCUP00000028568, ENSOCUP00000029557, ENSOCUP00000029883, LOC100359126, ENSOCUP00000035839, TMEM185A, PAQR7, TMEM185B, PAQR5, ENSOCUP00000046561
Transmembrane Fragile-X-F-associated protein, and Haemolysin-III related: CEP95, PAQR9, CYB5D2, PAQR8, PGRMC2, DBNDD2, ENSOCUP00000028568, ENSOCUP00000029883, ENSOCUP00000035839, TMEM185A, PAQR7, TMEM185B, PAQR5
Haemolysin-III related, and Cytochrome b5-like Heme/Steroid binding domain: PAQR9, CYB5D2, PGRMC2, PAQR7, PAQR5
Transmembrane Fragile-X-F protein , and Dysbindin: DBNDD2, ENSOCUP00000028568, ENSOCUP00000029883, TMEM185A, TMEM185B
Negative regulation of anion channel activity, and Response to zinc ion starvation: LOC100358868, LOC100355256, FAM72A, LOC100359126, ENSOCUP00000046561
Mostly uncharacterized, incl. Random inactivation of X chromosome, and Domain of unknown function DUF4683: SLAMF9, RLIM, SEMA4F, NEXMIF, TEX33, ZBTB45, LRRC41, LOC100340464, LOC100345139, NCMAP, ZBTB8A
Mixed, incl. Peripheral nervous system myelin formation, and RHOBTB3 ATPase cycle: SLAMF9, SEMA4F, TEX33, ZBTB45, LRRC41, NCMAP
Mostly uncharacterized, incl. EMI domain, and Keratin, type II: LOC100342267, G1SF65_RABIT, ARHGAP33, LOC100345684, EMILIN1, LOC100341497, XKR5, TRIM15, CDKN2AIPNL, TUSC1, RFX8, CPNE3, LOC100346360, LOC100343422-2, LOC100357308, OR51M1, EGFL8, OR6B1, OR51A7, DLX4, G1U7T6_RABIT, LOC100352770, ZNF197, ORY1, ZNF311, LOC100349979, B4GALNT1, STK19, FNDC4, C10orf105, ENSOCUP00000042244, ENSOCUP00000042347, FBXL18
Mostly uncharacterized, incl. EMI domain, and XRN2-binding (XTBD) domain: G1SF65_RABIT, ARHGAP33, LOC100345684, EMILIN1, XKR5, TRIM15, CDKN2AIPNL, TUSC1, RFX8, CPNE3, LOC100357308, OR51M1, EGFL8, OR51A7, DLX4, LOC100352770, ZNF197, ORY1, ZNF311, B4GALNT1, STK19, FNDC4, C10orf105, ENSOCUP00000042244, ENSOCUP00000042347, FBXL18
Mostly uncharacterized, incl. Coiled-coil domain-containing protein 89-like, and RFX DNA-binding domain: ARHGAP33, TUSC1, RFX8, CPNE3, EGFL8, DLX4, ZNF197, ORY1, FNDC4, C10orf105, ENSOCUP00000042244, ENSOCUP00000042347
Mixed, incl. Copine, and EMI domain: ARHGAP33, CPNE3, EGFL8, FNDC4, ENSOCUP00000042244, ENSOCUP00000042347
Mixed, incl. Coiled-coil domain-containing protein 89-like, and RFX DNA-binding domain: TUSC1, RFX8, DLX4, ZNF197, ORY1
Mixed, incl. Regulation of intracellular transport of viral material, and Beta-microseminoprotein: G1SF65_RABIT, LOC100345684, XKR5, TRIM15, LOC100357308, OR51M1, OR51A7, LOC100352770, ZNF311, STK19
Mixed, incl. Regulation of intracellular transport of viral material, and Beta-microseminoprotein: G1SF65_RABIT, XKR5, TRIM15, LOC100352770, ZNF311
Mixed, incl. Keratin, type II, and Keratin, type I: LOC100342267, LOC100341497, LOC100346360, LOC100343422-2, OR6B1, G1U7T6_RABIT, LOC100349979
Mixed, incl. Microtubule-associated protein Jupiter, and aminoacyl-tRNA metabolism involved in translational fidelity: RPRM, G1SJF5_RABIT, CARMIL2, THAP12, RUNDC1, DTD1, LOC100353962, TMEM106A, G1TH04_RABIT, PTGES3L, G1TP78_RABIT, MINDY4B, PTCHD4, C10orf143, ENSOCUP00000037252, LOC100353166, FAM240A, ENSOCUP00000038270, SMIM28, SMIM36, ENSOCUP00000045117, OXSR1, ENSOCUP00000048033, EDDM13, SMIM41
Mixed, incl. Reprimo family, and Protein FAM240: RPRM, G1SJF5_RABIT, TMEM106A, PTCHD4, C10orf143, FAM240A, ENSOCUP00000038270, SMIM28, SMIM36, ENSOCUP00000048033, EDDM13, SMIM41
Mixed, incl. Reprimo family, and glycyl-tRNA aminoacylation: C10orf143, ENSOCUP00000038270, SMIM36, ENSOCUP00000048033, EDDM13, SMIM41
Mixed, incl. Microtubule-associated protein Jupiter, and D-aminoacyl-tRNA deacylase activity: CARMIL2, THAP12, RUNDC1, DTD1, LOC100353962, G1TH04_RABIT, PTGES3L, G1TP78_RABIT, ENSOCUP00000037252, LOC100353166, ENSOCUP00000045117, OXSR1
Mixed, incl. D-Tyr-tRNA(Tyr) deacylase, and Ser-tRNA(Ala) hydrolase activity: RUNDC1, DTD1, LOC100353962, PTGES3L, OXSR1
Microtubule-associated protein Jupiter, and CARMIL, pleckstrin homology domain: CARMIL2, THAP12, G1TP78_RABIT, ENSOCUP00000037252, LOC100353166, ENSOCUP00000045117
Mostly uncharacterized, incl. Sperm competition, and MEGF10/SREC1/2-like: G1SE94_RABIT, OR6K3, CCDC81, ZNF583, C7orf31, ETV3L, G1SXU9_RABIT, LRRC71, RNF114, OR6N1, G1TJP9_RABIT, FAM205C, AGBL3, RAM1, MEGF11, CCDC87, CUNH21orf140, LDLRAD3, G1TZU0_RABIT, G1U521_RABIT, LOC100351839, TMEM247, TMEM232, ENSOCUP00000033989, R3HCC1L, ENSOCUP00000039247, ENSOCUP00000041383, FAM135A, PEAR1, ENSOCUP00000043419, ENSOCUP00000043881, ENSOCUP00000045676, ENSOCUP00000048847, ZNF470
Mixed, incl. Sperm competition, and MEGF10/SREC1/2-like: G1SE94_RABIT, OR6K3, C7orf31, ETV3L, G1SXU9_RABIT, LRRC71, OR6N1, G1TJP9_RABIT, RAM1, MEGF11, CCDC87, CUNH21orf140, G1TZU0_RABIT, LOC100351839, TMEM232, ENSOCUP00000039247, FAM135A, PEAR1, ENSOCUP00000043419, ENSOCUP00000043881
Mixed, incl. MEGF10/SREC1/2-like, and Lipase-like: ETV3L, LRRC71, MEGF11, ENSOCUP00000039247, FAM135A, PEAR1, ENSOCUP00000043419
Mixed, incl. Microtubule associated protein (MAP65/ASE1 family), and Interleukin-7 signaling: OR6K3, OR6N1, CCDC87, LOC100351839, TMEM232
Mostly uncharacterized, incl. Zinc finger C2HC RNF-type, and Coiled-coil domain-containing protein R3HC1/R3HCL: CCDC81, ZNF583, RNF114, FAM205C, AGBL3, LDLRAD3, G1U521_RABIT, TMEM247, ENSOCUP00000033989, R3HCC1L, ENSOCUP00000041383, ENSOCUP00000045676, ENSOCUP00000048847, ZNF470
Mixed, incl. Coiled-coil domain-containing protein R3HC1/R3HCL, and Cytosolic carboxypeptidase, N-terminal: AGBL3, LDLRAD3, TMEM247, R3HCC1L, ENSOCUP00000041383, ENSOCUP00000045676, ZNF470
Mixed, incl. Butyrophylin-like, SPRY domain, and Ankyrin repeat domain-containing protein 11: ANKRD11, LOC100348238, UBTD1, LOC100343860, LOC100345629, LOC100355132, LOC100342660, G1TFT8_RABIT, G1TG80_RABIT, LOC100346598, LOC100343656, LOC100356936, G1TUG2_RABIT, G1TUQ0_RABIT, G1TUX4_RABIT, G1TW96_RABIT, G1TWQ1_RABIT, LOC100350528, G1TZF1_RABIT, G1TZM0_RABIT, BTNL10, LOC100347588, LOC100359192, G1U523_RABIT, G1U5P6_RABIT, LOC100339820, LOC100351290, ENSOCUP00000027397, ENSOCUP00000028540, ENSOCUP00000031222, LOC103344993, ENSOCUP00000036503, LOC100342847, LOC100347460, LOC103350037, ZBED6CL, LOC100341238, ENSOCUP00000048158, LOC103350039, LOC103349038, ENSOCUP00000049714, ENSOCUP00000049743
Mixed, incl. Domain in SPla and the RYanodine Receptor., and Bicarbonate binding: LOC100348238, LOC100343860, LOC100345629, G1TFT8_RABIT, G1TG80_RABIT, LOC100346598, LOC100343656, LOC100356936, G1TUG2_RABIT, G1TUQ0_RABIT, G1TW96_RABIT, G1TWQ1_RABIT, G1TZF1_RABIT, G1TZM0_RABIT, BTNL10, LOC100347588, LOC100359192, G1U5P6_RABIT, LOC100339820, LOC103344993, ENSOCUP00000036503, LOC100342847, LOC100347460, LOC103350037, ZBED6CL, LOC100341238, ENSOCUP00000048158, LOC103350039, LOC103349038, ENSOCUP00000049743
Mixed, incl. Domain in SPla and the RYanodine Receptor., and Neurotrophin p75 receptor binding: LOC100343860, LOC100345629, G1TFT8_RABIT, G1TG80_RABIT, LOC100343656, G1TUQ0_RABIT, G1TW96_RABIT, G1TZF1_RABIT, G1TZM0_RABIT, LOC100347588, LOC100339820, LOC103344993, LOC100342847, LOC100347460, LOC100341238, ENSOCUP00000049743
Mixed, incl. Neurotrophin p75 receptor binding, and Domain in SPla and the RYanodine Receptor.: LOC100343860, LOC100345629, G1TFT8_RABIT, G1TG80_RABIT, LOC100343656, G1TW96_RABIT, G1TZF1_RABIT, LOC100347588, LOC103344993, LOC100342847, LOC100341238
Mixed, incl. Neurotrophin p75 receptor binding, and Protein of unknown function DUF716: LOC100343860, G1TFT8_RABIT, G1TZF1_RABIT, LOC100347588, LOC103344993, LOC100342847
Domain in SPla and the RYanodine Receptor., and Serotonin receptor activity: LOC100345629, G1TG80_RABIT, LOC100343656, G1TW96_RABIT, LOC100341238
